# Starch and sucrose metabolism - Synechocystis sp. PCC 6803
KEGG pathway syz00500
Organism: Synechocystis sp. PCC 6803 (Prokaryotes > Bacteria > Cyanobacteriota > Synechocystis)
Genes are placed on KEGG's reference pathway by orthology. The organism may not use every step.
Class: Metabolism > Carbohydrate metabolism

[Glycogen biosynthesis, glucose-1P => glycogen/starch (module M00854, complete in this genome)]
(1) D-Glucose 1-phosphate => UDP-glucose. UTP + D-Glucose 1-phosphate <=> Diphosphate + UDP-glucose (R00289, EC 2.7.7.9). Catalysed by UTP---glucose-1-phosphate uridylyltransferase: MYO_118220.
(2) UDP-glucose => Amylose. Reaction R00292. No gene is listed for this step.
(3) From the substrate of step 1: D-Glucose 1-phosphate => ADP-glucose. ATP + D-Glucose 1-phosphate <=> Diphosphate + ADP-glucose (R00948, EC 2.7.7.27). Catalysed by glucose-1-phosphate adenylyltransferase: agp (MYO_131520).
(4) ADP-glucose => Amylose. ADP-glucose + Amylose <=> ADP + Amylose (R02421, EC 2.4.1.21). Catalysed by starch synthase: glgA (MYO_120740), glgA (MYO_1470).
(5) Amylose <=> Starch (R02110, EC 2.4.1.18). Catalysed by 1,4-alpha-glucan branching enzyme: glgB (MYO_121300); 1,4-alpha-glucan branching enzyme: MYO_130730.

[Glycogen degradation, glycogen => glucose-6P (module M00855, partly present)]
(1) Starch => D-Glucose 1-phosphate. Starch + Orthophosphate <=> Amylose + D-Glucose 1-phosphate (R02111, EC 2.4.1.1). Catalysed by glycogen phosphorylase: glgP (MYO_110210), glgP (MYO_19840); 4-alpha-glucanotransferase: malQ (MYO_12240).
(2) D-Glucose 1-phosphate <=> D-Glucose 6-phosphate (R08639, EC 5.4.2.2). Catalysed by phosphoglucomutase: pgm (MYO_130890).

[Further reactions]
- Starch => Maltodextrin. Starch + n H2O <=> (n+1) Maltodextrin (R11261, EC 3.2.1.68). Catalysed by isoamylase: glgX (MYO_110870), glgX (MYO_11200).
- D-Glucose 1-phosphate => CDP-glucose. CTP + D-Glucose 1-phosphate <=> Diphosphate + CDP-glucose (R00956, EC 2.7.7.33). Catalysed by glucose-1-phosphate cytidylyltransferase: rfbF (MYO_13290).
- D-Glucose => D-Glucose 6-phosphate. ATP + D-Glucose <=> ADP + D-Glucose 6-phosphate (R00299, EC 2.7.1.2). Catalysed by glucokinase: glk (MYO_126740); glucokinase: xylR (MYO_120880).
- D-Glucose 6-phosphate <=> D-Fructose 6-phosphate (R00771, EC 5.3.1.9). Catalysed by glucose-6-phosphate isomerase: pgi (MYO_116080).
- Cellobiose => D-Glucose. Cellobiose + H2O <=> 2 D-Glucose (R00306, EC 3.2.1.21). Catalysed by beta-glucosidase: bgl (MYO_118770).
- Cellulose => Cellodextrin. Cellulose + H2O <=> Cellulose + Cellodextrin (R11307, EC 3.2.1.4). Catalysed by endoglucanase: MYO_125090.
- Cellodextrin => Cellobiose + D-Glucose. Cellodextrin + (n-2) H2O <=> (n-2) D-Glucose + Cellobiose (R02887, EC 3.2.1.21). Catalysed by beta-glucosidase: bgl.
- Cellodextrin <=> Cellobiose (R11308, EC 3.2.1.4). Catalysed by endoglucanase: MYO_125090.
- Starch <=> Dextrin + Maltose (R02112, EC 3.2.1.133). Catalysed by cyclomaltodextrinase / maltogenic alpha-amylase / neopullulanase: nplT (MYO_112440).
- Maltose => D-Glucose + Amylose. Amylose + n D-Glucose <=> n Maltose (R05196, EC 2.4.1.25). Catalysed by 4-alpha-glucanotransferase: malQ.
- Cyclomaltodextrin => Maltodextrin. Cyclomaltodextrin + H2O <=> Maltodextrin (R03122, EC 3.2.1.54). Catalysed by cyclomaltodextrinase / maltogenic alpha-amylase / neopullulanase: nplT.
- Maltodextrin => Maltose. Maltodextrin + H2O <=> Maltose (R11262, EC 3.2.1.133). Catalysed by cyclomaltodextrinase / maltogenic alpha-amylase / neopullulanase: nplT.
- UDP-glucose => Sucrose 6'-phosphate. UDP-glucose + D-Fructose 6-phosphate <=> UDP + Sucrose 6'-phosphate (R00766, EC 2.4.1.14). Catalysed by sucrose-phosphate synthase: sps (MYO_128450).
- Sucrose 6'-phosphate => Sucrose. Sucrose 6'-phosphate + H2O <=> Sucrose + Orthophosphate (R00805, EC 3.1.3.24). Catalysed by sucrose-6-phosphatase: MYO_118620.
- D-Fructose => D-Fructose 6-phosphate. ATP + D-Fructose <=> ADP + D-Fructose 6-phosphate (R00760, EC 2.7.1.4). Catalysed by fructokinase: cscK (MYO_19950).
- beta-D-Glucoside => D-Glucose. beta-D-Glucoside + H2O <=> D-Glucose + ROH (R03527, EC 3.2.1.21). Catalysed by beta-glucosidase: bgl.

[Modules complete in this genome]
- Glycogen biosynthesis, glucose-1P => glycogen/starch (M00854)
